Pathway: Biotin metabolism - Thiomicrorhabdus immobilis
KEGG pathway tib00780
Organism: Thiomicrorhabdus immobilis (Prokaryotes > Bacteria > other Gammaproteobacteria > Thiomicrorhabdus)
Derived from the reference map by orthology, which does not show that the pathway is active here.
Class: Metabolism > Metabolism of cofactors and vitamins

Biotin (vitamin H or vitamin B7) is the essential cofactor of biotin-dependent carboxylases, such as pyruvate carboxylase and acetyl-CoA carboxylase. Mammals cannot synthesize biotin, while in bacteria, fungi, and plants it is synthesized from pimelate thioester through different pathways. In E. coli and many organisms, pimelate thioester is derived from malonyl-ACP. The pathway starts with the methylation to malonyl-ACP methyl ester, followed by the fatty acid chain elongation cycle to form pimeloyl-ACP methyl ester, which is then demethylated to form pimeloyl-ACP. Pimeloyl-ACP is converted to biotin through the final four steps in the biotin bicyclic ring assembly, which are conserved among biotin-producing organisms. In B. subtilis, biotin is derived from pimeloyl-ACP formed by oxidative cleavage of long-chain acyl-ACPs. Some bacteria synthesize biotin from pimeloyl-CoA derived from pimelate. Biotin is covalently attached to biotin-dependent carboxylase by biotin protein ligase, also known as holocarboxylase synthase in mammals, to form an active holocarboxylase. After degradation of the biotinylated carboxylase into biocytin, it is further degraded by biotinidase to release free biotin, which is recycled in holocarboxylase synthesis. Biotin is catabolized by beta-oxidation of the valeric acid side chain or oxidation of sulfur in the heterocyclic ring.

## Pimeloyl-ACP biosynthesis, BioC-BioH pathway, malonyl-ACP => pimeloyl-ACP (module M00572, partly present)
1. Malonyl-[acyl-carrier protein] => Malonyl-[acp] methyl ester. S-Adenosyl-L-methionine + Malonyl-[acyl-carrier protein] <=> S-Adenosyl-L-homocysteine + Malonyl-[acp] methyl ester (R09543, EC 2.1.1.197). Catalysed by malonyl-CoA O-methyltransferase: bioC (THMIRHAM_01770).
2. Malonyl-[acp] methyl ester => 3-Ketoglutaryl-[acp] methyl ester. Malonyl-[acp] methyl ester + Malonyl-[acyl-carrier protein] <=> 3-Ketoglutaryl-[acp] methyl ester + CO2 + Acyl-carrier protein (R10115, EC 2.3.1.179, 2.3.1.41). Catalysed by 3-oxoacyl-[acyl-carrier-protein] synthase I: fabF_2 (THMIRHAM_08860), fabB (THMIRHAM_20070); 3-oxoacyl-[acyl-carrier-protein] synthase II: fabF_1 (THMIRHAM_08430).
3. 3-Ketoglutaryl-[acp] methyl ester => 3-Hydroxyglutaryl-[acp] methyl ester. 3-Ketoglutaryl-[acp] methyl ester + NADPH + H+ <=> 3-Hydroxyglutaryl-[acp] methyl ester + NADP+ (R10116, EC 1.1.1.100). Catalysed by 3-oxoacyl-[acyl-carrier protein] reductase: fabG_2 (THMIRHAM_08830), fabG_1 (THMIRHAM_08410).
4. 3-Hydroxyglutaryl-[acp] methyl ester => Enoylglutaryl-[acp] methyl ester. 3-Hydroxyglutaryl-[acp] methyl ester <=> Enoylglutaryl-[acp] methyl ester + H2O (R10117, EC 4.2.1.59). Catalysed by 3-hydroxyacyl-[acyl-carrier-protein] dehydratase: fabZ (THMIRHAM_12180).
5. Enoylglutaryl-[acp] methyl ester => Glutaryl-[acp] methyl ester. Enoylglutaryl-[acp] methyl ester + NADPH + H+ <=> Glutaryl-[acp] methyl ester + NADP+ (R10118, EC 1.3.1.10). Catalysed by enoyl-[acyl-carrier protein] reductase I: fabI (THMIRHAM_11140).
6. Glutaryl-[acp] methyl ester => 3-Ketopimeloyl-[acp] methyl ester. Glutaryl-[acp] methyl ester + Malonyl-[acyl-carrier protein] <=> 3-Ketopimeloyl-[acp] methyl ester + CO2 + Acyl-carrier protein (R10119, EC 2.3.1.179, 2.3.1.41). Catalysed by 3-oxoacyl-[acyl-carrier-protein] synthase I: fabF_2, fabB; 3-oxoacyl-[acyl-carrier-protein] synthase II: fabF_1.
7. 3-Ketopimeloyl-[acp] methyl ester => 3-Hydroxypimeloyl-[acp] methyl ester. 3-Ketopimeloyl-[acp] methyl ester + NADPH + H+ <=> 3-Hydroxypimeloyl-[acp] methyl ester + NADP+ (R10120, EC 1.1.1.100). Catalysed by 3-oxoacyl-[acyl-carrier protein] reductase: fabG_2, fabG_1.
8. 3-Hydroxypimeloyl-[acp] methyl ester => Enoylpimeloyl-[acp] methyl ester. 3-Hydroxypimeloyl-[acp] methyl ester <=> Enoylpimeloyl-[acp] methyl ester + H2O (R10121, EC 4.2.1.59). Catalysed by 3-hydroxyacyl-[acyl-carrier-protein] dehydratase: fabZ.
9. Enoylpimeloyl-[acp] methyl ester => Pimeloyl-[acyl-carrier protein] methyl ester. Enoylpimeloyl-[acp] methyl ester + NADPH + H+ <=> Pimeloyl-[acyl-carrier protein] methyl ester + NADP+ (R10122, EC 1.3.1.10). Catalysed by enoyl-[acyl-carrier protein] reductase I: fabI.
10. Pimeloyl-[acyl-carrier protein] methyl ester => Pimeloyl-[acyl-carrier protein]. Reaction R09725. No gene is listed for this step.

## Biotin biosynthesis, pimeloyl-ACP/CoA => biotin (module M00123, partly present)
1. Pimeloyl-[acyl-carrier protein] => 8-Amino-7-oxononanoate. Pimeloyl-[acyl-carrier protein] + L-Alanine <=> 8-Amino-7-oxononanoate + Acyl-carrier protein + CO2 (R10124, EC 2.3.1.47). Catalysed by 8-amino-7-oxononanoate synthase: bioF (THMIRHAM_01800).
2. New starting compound: Pimeloyl-CoA => 8-Amino-7-oxononanoate. Pimeloyl-CoA + L-Alanine <=> 8-Amino-7-oxononanoate + CoA + CO2 (R03210, EC 2.3.1.47). Catalysed by 8-amino-7-oxononanoate synthase: bioF.
3. 8-Amino-7-oxononanoate => 7,8-Diaminononanoate. S-Adenosyl-L-methionine + 8-Amino-7-oxononanoate <=> S-Adenosyl-4-methylthio-2-oxobutanoate + 7,8-Diaminononanoate (R03231, EC 2.6.1.62). Catalysed by adenosylmethionine---8-amino-7-oxononanoate aminotransferase: bioA (THMIRHAM_03330).
4. 7,8-Diaminononanoate => Dethiobiotin. Reaction R03182. No gene is listed for this step.
5. Dethiobiotin => Biotin. Dethiobiotin + Sulfur donor + 2 S-Adenosyl-L-methionine + 2 e- + 2 H+ <=> Biotin + 2 L-Methionine + 2 5'-Deoxyadenosine (R01078, EC 2.8.1.6). Catalysed by biotin synthase: bioB (THMIRHAM_01810).
